(R)-mevalonate biosynthesis in Penicillium coprophilum

Class: Metabolic intermediate biosynthesis. Proteins placed by automatic annotation (unreviewed entries).

Sub-pathway: (R)-mevalonate from acetyl-CoA
Step 3 of 3: hydroxymethylglutaryl-CoA reductase (NADPH) (EC 1.1.1.34). Genes: PENCOP_c001G04730 (A0A1V6V8J9)
  (R)-mevalonate + 2 NADP(+) + CoA = (3S)-3-hydroxy-3-methylglutaryl-CoA + 2 NADPH + 2 H(+) [RHEA:15989]
